Organism: Paraburkholderia ginsengisoli. Proteins placed by automatic annotation (unreviewed entries).

Member: ribonucleoside-diphosphate reductase (EC 1.17.4.1). Genes: I6I06_14255 (A0A7T4N1E2), I6I06_14250 (A0A7T4N1I8)
  a 2'-deoxyribonucleoside 5'-diphosphate + [thioredoxin]-disulfide + H2O = a ribonucleoside 5'-diphosphate + [thioredoxin]-dithiol [RHEA:23252]

Pathway: DNA replication (genetic information processing) in Paraburkholderia ginsengisoli.
